Peptidoglycan biosynthesis in Fervidobacterium thailandense

Class: Cell wall biogenesis. Proteins placed by automatic annotation (unreviewed entries).

Member: D-alanine--D-alanine ligase (EC 6.3.2.4). Genes: ddl (A4H02_02275, A0A1E3G4E4)
  2 D-alanine + ATP = D-alanyl-D-alanine + ADP + phosphate + H(+) [RHEA:11224]
Member: UDP-N-acetylmuramate dehydrogenase (EC 1.3.1.98). Genes: murB (A4H02_04015, A0A1E3G571)
  UDP-N-acetyl-alpha-D-muramate + NADP(+) = UDP-N-acetyl-3-O-(1-carboxyvinyl)-alpha-D-glucosamine + NADPH + H(+) [RHEA:12248]
Member: glutamate racemase (EC 5.1.1.3). Genes: murI (A4H02_02930, A0A1E3G3Q7)
  L-glutamate = D-glutamate [RHEA:12813]
Member: UDP-N-acetylmuramoyl-L-alanine--D-glutamate ligase (EC 6.3.2.9). Genes: murD (A4H02_01885, A0A1E3G475)
  UDP-N-acetyl-alpha-D-muramoyl-L-alanine + D-glutamate + ATP = UDP-N-acetyl-alpha-D-muramoyl-L-alanyl-D-glutamate + ADP + phosphate + H(+) [RHEA:16429]
Member: UDP-N-acetylglucosamine 1-carboxyvinyltransferase (EC 2.5.1.7). Genes: murA (A4H02_00420, A0A1E3G560)
  phosphoenolpyruvate + UDP-N-acetyl-alpha-D-glucosamine = UDP-N-acetyl-3-O-(1-carboxyvinyl)-alpha-D-glucosamine + phosphate [RHEA:18681]
Member: UDP-N-acetylmuramate--L-alanine ligase (EC 6.3.2.8). Genes: A4H02_01210 (A0A1E3G791)
  UDP-N-acetyl-alpha-D-muramate + L-alanine + ATP = UDP-N-acetyl-alpha-D-muramoyl-L-alanine + ADP + phosphate + H(+) [RHEA:23372]
Member: UDP-N-acetylmuramoyl-tripeptide--D-alanyl-D-alanine ligase (EC 6.3.2.10). Genes: A4H02_07630 (A0A1E3G2I3)
  D-alanyl-D-alanine + UDP-N-acetyl-alpha-D-muramoyl-L-alanyl-gamma-D-glutamyl-meso-2,6-diaminopimelate + ATP = UDP-N-acetyl-alpha-D-muramoyl-L-alanyl-gamma-D-glutamyl-meso-2,6-diaminopimeloyl-D-alanyl-D-alanine + ADP + phosphate + H(+) [RHEA:28374]
Member: phospho-N-acetylmuramoyl-pentapeptide-transferase (EC 2.7.8.13). Genes: mraY (A4H02_07625, A0A1E3G1L6)
  UDP-N-acetyl-alpha-D-muramoyl-L-alanyl-gamma-D-glutamyl-meso-2,6-diaminopimeloyl-D-alanyl-D-alanine + di-trans,octa-cis-undecaprenyl phosphate = di-trans,octa-cis-undecaprenyl diphospho-N-acetyl-alpha-D-muramoyl-L-alanyl-D-glutamyl-meso-2,6-diaminopimeloyl-D-alanyl-D-alanine + UMP [RHEA:28386]
Member: undecaprenyldiphospho-muramoylpentapeptide beta-N-acetylglucosaminyltransferase (EC 2.4.1.227). Genes: murG (A4H02_01205, A0A1E3G6A4)
  di-trans,octa-cis-undecaprenyl diphospho-N-acetyl-alpha-D-muramoyl-L-alanyl-D-glutamyl-meso-2,6-diaminopimeloyl-D-alanyl-D-alanine + UDP-N-acetyl-alpha-D-glucosamine = di-trans,octa-cis-undecaprenyl diphospho-[N-acetyl-alpha-D-glucosaminyl-(1->4)]-N-acetyl-alpha-D-muramoyl-L-alanyl-D-glutamyl-meso-2,6-diaminopimeloyl-D-alanyl-D-alanine + UDP + H(+) [RHEA:31227]
Other members. Genes: murE (A4H02_07635, A0A1E3G1B5), murJ (A4H02_07135, A0A1E3G1L1)
